# Plant reproduction > flowering > floral meristem identity control > accessory protein (LMI2)

Organism: Glycine max
Source: MapMan bin assignment (MapMan store resource 533)

Genes assigned to this bin (4):
- LOC100798658 (transcription factor MYB17)
- LOC100816569 (transcription factor MYB17)
- LOC100800408 (transcription factor MYB17)
- LOC100788528 (transcription factor MYB17)

Identifier: 28.1.4.3
Parent bin: Plant reproduction > flowering > floral meristem identity control
